Folate biosynthesis - Deinococcus aetherius
KEGG pathway dah00790
Organism: Deinococcus aetherius (Prokaryotes > Bacteria > Deinococcota > Deinococcus)
Genes are placed on KEGG's reference pathway by orthology. The organism may not use every step.
Only part of this genome's gene assignments is listed here.
Class: Metabolism > Metabolism of cofactors and vitamins

Molybdenum cofactor biosynthesis, GTP => molybdenum cofactor (module M00880, complete in this genome):
1. GTP => (8S)-3',8-Cyclo-7,8-dihydroguanosine 5'-triphosphate. GTP + S-Adenosyl-L-methionine + Reduced acceptor <=> (8S)-3',8-Cyclo-7,8-dihydroguanosine 5'-triphosphate + 5'-Deoxyadenosine + L-Methionine + Acceptor (R09394, EC 4.1.99.22). Catalysed by GTP 3',8-cyclase: moaA (DAETH_29290).
2. (8S)-3',8-Cyclo-7,8-dihydroguanosine 5'-triphosphate => Precursor Z. (8S)-3',8-Cyclo-7,8-dihydroguanosine 5'-triphosphate + H2O <=> Precursor Z + Diphosphate (R11372, EC 4.6.1.17). Catalysed by cyclic pyranopterin monophosphate synthase: moaC (DAETH_00890).
3. Precursor Z => Molybdopterin. Precursor Z + 2 Thiocarboxy-[sulfur-carrier protein] <=> Molybdopterin + 2 Sulfur-carrier protein (R09395, EC 2.8.1.12). Catalysed by MoaE-MoaD fusion protein: moaD (DAETH_02060).
4. Molybdopterin => Adenylated molybdopterin. ATP + Molybdopterin <=> Diphosphate + Adenylated molybdopterin (R09726, EC 2.7.7.75). Catalysed by molybdopterin adenylyltransferase: DAETH_07960.
5. Adenylated molybdopterin => Molybdoenzyme molybdenum cofactor. Adenylated molybdopterin + Molybdate <=> Molybdoenzyme molybdenum cofactor + AMP + H2O (R09735, EC 2.10.1.1). Catalysed by molybdopterin molybdotransferase: DAETH_08330.

Tetrahydrofolate biosynthesis, GTP => THF (module M00126, partly present):
1. GTP => Formamidopyrimidine nucleoside triphosphate. GTP + H2O <=> Formamidopyrimidine nucleoside triphosphate (R00428, EC 3.5.4.16). Catalysed by GTP cyclohydrolase IA: folE (DAETH_06070).
2. Formamidopyrimidine nucleoside triphosphate => 2,5-Diaminopyrimidine nucleoside triphosphate. Formamidopyrimidine nucleoside triphosphate + H2O <=> 2,5-Diaminopyrimidine nucleoside triphosphate + Formate (R05046, EC 3.5.4.16). Catalysed by GTP cyclohydrolase IA: folE.
3. 2,5-Diaminopyrimidine nucleoside triphosphate <=> 2,5-Diamino-6-(5'-triphosphoryl-3',4'-trihydroxy-2'-oxopentyl)-amino-4-oxopyrimidine (R05048, EC 3.5.4.16). Catalysed by GTP cyclohydrolase IA: folE.
4. 2,5-Diamino-6-(5'-triphosphoryl-3',4'-trihydroxy-2'-oxopentyl)-amino-4-oxopyrimidine => 7,8-Dihydroneopterin 3'-triphosphate. 7,8-Dihydroneopterin 3'-triphosphate + H2O <=> 2,5-Diamino-6-(5'-triphosphoryl-3',4'-trihydroxy-2'-oxopentyl)-amino-4-oxopyrimidine (R04639, EC 3.5.4.16). Catalysed by GTP cyclohydrolase IA: folE.
5. 7,8-Dihydroneopterin 3'-triphosphate => Dihydroneopterin phosphate. Reaction R04638.
6. Dihydroneopterin phosphate => 7,8-Dihydroneopterin. Reaction R04621.
  Alternative to steps 5-6: 7,8-Dihydroneopterin 3'-triphosphate => 7,8-Dihydroneopterin. 7,8-Dihydroneopterin 3'-triphosphate + 3 H2O <=> 7,8-Dihydroneopterin + 3 Orthophosphate (R04620, EC 3.1.3.1). Catalysed by alkaline phosphatase: DAETH_35200; alkaline phosphatase D: DAETH_35810.
7. 7,8-Dihydroneopterin => 6-(Hydroxymethyl)-7,8-dihydropterin. 7,8-Dihydroneopterin <=> Glycolaldehyde + 6-(Hydroxymethyl)-7,8-dihydropterin (R03504, EC 4.1.2.25). Catalysed by 7,8-dihydroneopterin aldolase/epimerase/oxygenase: DAETH_30060.
8. 6-(Hydroxymethyl)-7,8-dihydropterin => 6-Hydroxymethyl-7,8-dihydropterin diphosphate. ATP + 6-(Hydroxymethyl)-7,8-dihydropterin <=> AMP + 6-Hydroxymethyl-7,8-dihydropterin diphosphate (R03503, EC 2.7.6.3). Catalysed by 2-amino-4-hydroxy-6-hydroxymethyldihydropteridine diphosphokinase: DAETH_30050.
9. From the product of step 7: 6-(Hydroxymethyl)-7,8-dihydropterin => Dihydropteroate. 6-(Hydroxymethyl)-7,8-dihydropterin + 4-Aminobenzoate <=> Dihydropteroate + H2O (R03066, EC 2.5.1.15). Catalysed by dihydropteroate synthase: DAETH_30070.
10. From the product of step 8: 6-Hydroxymethyl-7,8-dihydropterin diphosphate => Dihydropteroate. 6-Hydroxymethyl-7,8-dihydropterin diphosphate + 4-Aminobenzoate <=> Diphosphate + Dihydropteroate (R03067, EC 2.5.1.15). Catalysed by dihydropteroate synthase: DAETH_30070.
11. Dihydropteroate => Dihydrofolate. ATP + Dihydropteroate + L-Glutamate <=> ADP + Orthophosphate + Dihydrofolate (R02237, EC 6.3.2.12, 6.3.2.17). Catalysed by dihydrofolate synthase / folylpolyglutamate synthase: folC (DAETH_00840), DAETH_31080.
12. Dihydrofolate <=> Tetrahydrofolate. Reaction R00936 or R00939.

Further reactions:
  7,8-Dihydroneopterin => 7,8-Dihydroxanthopterin. 7,8-Dihydroneopterin + Oxygen <=> 7,8-Dihydroxanthopterin + Formate + Glycolaldehyde (R11037, EC 1.13.11.81). Catalysed by 7,8-dihydroneopterin aldolase/epimerase/oxygenase: DAETH_30060.
  7,8-Dihydroneopterin <=> 7,8-Dihydromonapterin (R11073, EC 5.1.99.8). Catalysed by 7,8-dihydroneopterin aldolase/epimerase/oxygenase: DAETH_30060.
  Tetrahydrofolate <=> THF-L-glutamate. ATP + Tetrahydrofolate + L-Glutamate <=> ADP + Orthophosphate + THF-L-glutamate (R00942, EC 6.3.2.17). Catalysed by dihydrofolate synthase / folylpolyglutamate synthase: folC, DAETH_31080.
  Molybdoenzyme molybdenum cofactor => Guanylyl molybdenum cofactor. Molybdoenzyme molybdenum cofactor + GTP <=> Guanylyl molybdenum cofactor + Diphosphate (R11581, EC 2.7.7.77). Catalysed by molybdenum cofactor guanylyltransferase: mobA (DAETH_05230).
  Molybdoenzyme molybdenum cofactor => Cytidylyl molybdenum cofactor. Molybdoenzyme molybdenum cofactor + CTP <=> Cytidylyl molybdenum cofactor + Diphosphate (R11582, EC 2.7.7.76). Catalysed by molybdenum cofactor cytidylyltransferase: DAETH_06190.
  THF-polyglutamate <=> THF-polyglutamate. ATP + THF-polyglutamate(n) + L-Glutamate <=> ADP + Orthophosphate + THF-polyglutamate(n+1) (R04241, EC 6.3.2.17). Catalysed by dihydrofolate synthase / folylpolyglutamate synthase: folC, DAETH_31080.

Modules complete in this genome:
  Molybdenum cofactor biosynthesis, GTP => molybdenum cofactor (M00880)
